A KEGG organism pathway
Organism: Pseudomonas savastanoi pv. phaseolicola 1448A (Prokaryotes > Bacteria > other Gammaproteobacteria > Pseudomonas)
Derived from the reference map by orthology, which does not show that the pathway is active here.

[Reaction sequence 1]
1. D-Glucose 1-phosphate => dTDP-glucose. dTTP + D-Glucose 1-phosphate <=> Diphosphate + dTDP-glucose (R02328, EC 2.7.7.24). Catalysed by glucose-1-phosphate thymidylyltransferase: rfbA (PSPPH_0967).
2. dTDP-glucose => dTDP-4-oxo-6-deoxy-D-glucose. dTDP-glucose <=> dTDP-4-oxo-6-deoxy-D-glucose + H2O (R06513, EC 4.2.1.46). Catalysed by dTDP-glucose 4,6-dehydratase: rfbB1 (PSPPH_0150), rfbB2 (PSPPH_0969).
3. dTDP-4-oxo-6-deoxy-D-glucose <=> dTDP-4-dehydro-beta-L-rhamnose (R06514, EC 5.1.3.13). Catalysed by dTDP-4-dehydrorhamnose 3,5-epimerase: rfbC (PSPPH_0149).
4. dTDP-4-dehydro-beta-L-rhamnose => dTDP-L-rhamnose. dTDP-L-rhamnose + NADP+ <=> dTDP-4-dehydro-beta-L-rhamnose + NADPH + H+ (R02777, EC 1.1.1.133). Catalysed by dTDP-4-dehydrorhamnose reductase: rfbD (PSPPH_0968), PSPPH_4520.

[Compounds on the reference map, across all species]
D-Glucose 1-phosphate; dTDP-4-dehydro-beta-L-rhamnose; dTDP-glucose; dTDP-6-deoxy-beta-L-talose; dTDP-L-rhamnose; dTDP-4-amino-4,6-dideoxy-D-glucose; dTDP-D-glucuronate; dTDP-3,4-dioxo-2,6-dideoxy-D-glucose; dTDP-D-fucose; dTDP-4-dimethylamino-4,6-dideoxy-5-C-methyl-D-allose; dTDP-4-oxo-5-C-methyl-L-rhamnose; dTDP-4-amino-4,6-dideoxy-5-C-methyl-D-allose; dTDP-4-oxo-6-deoxy-D-glucose; dTDP-3-oxo-6-deoxy-D-glucose; dTDP-3-oxo-4,6-dideoxy-D-glucose; dTDP-3-amino-3,4,6-trideoxy-D-glucose; dTDP-D-desosamine; dTDP-6-deoxy-D-allose; dTDP-3-methyl-4-oxo-2,6-dideoxy-L-allose; dTDP-L-mycarose; Maltol; dTDP-L-megosamine; dTDP-L-olivose; dTDP-L-oleandrose; dTDP-4-oxo-2,6-dideoxy-D-glucose; dTDP-3-amino-3,6-dideoxy-D-glucose; dTDP-4-oxo-6-deoxy-D-allose; dTDP-4-oxo-2,6-dideoxy-L-mannose; dTDP-4-oxo-2,6-dideoxy-D-allose; dTDP-D-mycaminose; dTDP-3-amino-2,3,6-trideoxy-4-keto-D-glucose; dTDP-5-dimethyl-L-lyxose; dTDP-3-oxo-2,6-dideoxy-D-glucose; dTDP-2,6-dideoxy-D-kanosamine; dTDP-D-angolosamine; dTDP-4-oxo-2,3,6-trideoxy-D-glucose; dTDP-4-amino-2,3,4,6-tetradeoxy-D-glucose; dTDP-D-forosamine; dTDP-3-methyl-4-oxo-2,6-dideoxy-D-glucose; dTDP-3-amino-3,6-dideoxy-alpha-D-galactopyranose; dTDP-3-dimethylamino-3,6-dideoxy-alpha-D-galactopyranose; dTDP-3-dehydro-6-deoxy-alpha-D-galactopyranose; dTDP-3-acetamido-3,6-dideoxy-alpha-D-galactopyranose; dTDP-alpha-D-fucofuranose; dTDP-3-O-methyl-4-oxo-2,6-dideoxy-L-mannose; dTDP-3-N,N-dimethylamino-2,3,6-trideoxy-4-keto-D-glucose; dTDP-3-N,N-dimethylamino-4-oxo-2,3,6-trideoxy-L-allose; dTDP-4-hydroxyamino-4,6-dideoxy-alpha-D-glucose; dTDP-4-deoxy-4-thio-alpha-D-digitoxose; dTDP-3-O-methyl-beta-L-rhamnose; dTDP-4-oxo-alpha-D-xylose; dTDP-4-oxo-2-deoxy-alpha-D-pentos-2-ene; dTDP-4-oxo-2-deoxy-beta-L-xylose; dTDP-4-amino-2,4-dideoxy-beta-L-xylose; dTDP-4-methylamino-2,4-dideoxy-beta-L-xylose; dTDP-4-ethylamino-3-O-methyl-2,4-dideoxy-L-threo-pentopyranose; dTDP-3-methyl-4-oxo-alpha-D-ribopyranose; dTDP-madurosamine

Name of this pathway: Polyketide sugar unit biosynthesis - Pseudomonas savastanoi pv. phaseolicola 1448A
KEGG pathway psp00523
Class: Metabolism > Metabolism of terpenoids and polyketides

[Modules complete in this genome]
* dTDP-L-Rha biosynthesis, Glc-1P => dTDP-L-Rha (M00793)

[Related pathways]
* Novobiocin biosynthesis; Amino sugar and nucleotide sugar metabolism; Streptomycin biosynthesis
